L-kynurenine degradation in Oikopleura dioica

Class: Amino-acid degradation. Proteins placed by automatic annotation (unreviewed entries).

Sub-pathway: L-alanine and anthranilate from L-kynurenine
Step 1 of 1: kynureninase (EC 3.7.1.3). Genes: KYNU (GSOID_T00003169001, E4X6H7)
  L-kynurenine + H2O = anthranilate + L-alanine + H(+) [RHEA:16813]
  3-hydroxy-L-kynurenine + H2O = 3-hydroxyanthranilate + L-alanine + H(+) [RHEA:25143]

Sub-pathway: kynurenate from L-kynurenine
Step 1 of 2: kynurenine--oxoglutarate transaminase (EC 2.6.1.7); cysteine-S-conjugate beta-lyase (EC 4.4.1.13); kynurenine--glyoxylate transaminase (EC 2.6.1.63). Genes: GSOID_T00001825001 (E4XRN7)
  L-kynurenine + 2-oxoglutarate = kynurenate + L-glutamate + H2O [RHEA:65560]
  an S-substituted L-cysteine + H2O = a thiol + pyruvate + NH4(+) [RHEA:18121]
  L-kynurenine + glyoxylate = kynurenate + glycine + H2O [RHEA:65896]
  3-hydroxy-L-kynurenine + glyoxylate = xanthurenate + glycine + H2O [RHEA:65900]
